Proteasome - Isoptericola variabilis
KEGG pathway iva03050
Organism: Isoptericola variabilis (Prokaryotes > Bacteria > Actinomycetota > Isoptericola)
The steps and any description are KEGG's general ones. This genome's genes are matched to them by orthology.
Class: Genetic Information Processing > Folding, sorting and degradation

[Genes]
- Isova_1446: proteasome ATPase [K13527]
- Isova_1450: proteasome, alpha subunit [K03432; EC 3.4.25.1]
- Isova_1449: proteasome, beta subunit [K03433; EC 3.4.25.1]
